D-alanine biosynthesis in Brucella grignonensis

Class: Amino-acid biosynthesis. Proteins placed by automatic annotation (unreviewed entries).

Sub-pathway: D-alanine from L-alanine
Step 1 of 1: alanine racemase (EC 5.1.1.1). Genes: alr (CEV33_0671, A0A256FG75)
  L-alanine = D-alanine [RHEA:20249]
